Organism: Mus musculus (translated from human by orthology)
Evidence: text mining, prediction, high-throughput screens or automatic expansion of pathway diagrams; not curated as such by hand

Text-mined or predicted regulation:
1. Ar (Androgen receptor) regulates transcription of [this gene product] [HTRIdb, ReMap, DoRothEA confidence D; PMID 20610535]
2. Transcription factors without a cited paper, each regulates transcription of [this gene product]: Arnt, Atf2, Batf, Elf3, Foxo1, Gabpa, Gata2, Gtf2b, Hoxb13, Irf4, Junb, Klf6, Maff, Mafk, Meis1, Nfkb2, Nme2, Nr4a1, Pcgf2, Pou4f2, Prdm1, Prox1, Rbpj, Runx3, Six2, Spib, Tbx21, Tcf12, Tcf7l2, Terf1, Zfp273, Zfp457, Zfp58, Zfp595, Zfp708, Zfp738, Zfp85, Znf143, Znf728, Zzz3 [ReMap, DoRothEA confidence D]; Cebpa, Egr1, Gata3, Hnf4a, Prdm14, Tfap2c [PAZAR, DoRothEA confidence D]; Ctcf, Foxa1, Foxp1, Sox2, Spi1, Stat1 [PAZAR, ReMap, DoRothEA confidence B]; Erg, Fli1 [ARACNe-GTEx, ReMap, DoRothEA confidence C]; Ets1 [ARACNe-GTEx, PAZAR, DoRothEA confidence D]; Runx1, Tal1 [ARACNe-GTEx, PAZAR, ReMap, DoRothEA confidence B]; Tcf3 [HOCOMOCO, ReMap, DoRothEA confidence C]; Znf263 [ENCODE-proximal, JASPAR, PAZAR, DoRothEA confidence C]

Target: Mctp1
Identifier: E9PW38